L-lysine biosynthesis via DAP pathway in Bacillus infantis NRRL B-14911

Class: Amino-acid biosynthesis. Proteins placed by automatic annotation (unreviewed entries).

Sub-pathway: (S)-tetrahydrodipicolinate from L-aspartate
Step 1 of 4: aspartate kinase (EC 2.7.2.4). Genes: N288_02845 (U5L5C7), N288_10025 (U5L947), N288_19375 (U5LGQ1)
  L-aspartate + ATP = 4-phospho-L-aspartate + ADP [RHEA:23776]
Step 2 of 4: aspartate-semialdehyde dehydrogenase (EC 1.2.1.11). Genes: asd (N288_10020, U5LBE4)
  L-aspartate 4-semialdehyde + phosphate + NADP(+) = 4-phospho-L-aspartate + NADPH + H(+) [RHEA:24284]
Step 3 of 4: 4-hydroxy-tetrahydrodipicolinate synthase (EC 4.3.3.7). Genes: dapA (N288_10030, U5L7V9)
  L-aspartate 4-semialdehyde + pyruvate = (2S,4S)-4-hydroxy-2,3,4,5-tetrahydrodipicolinate + H2O + H(+) [RHEA:34171]
Step 4 of 4: 4-hydroxy-tetrahydrodipicolinate reductase (EC 1.17.1.8). Genes: dapB (N288_16930, U5LD15)
  (S)-2,3,4,5-tetrahydrodipicolinate + NAD(+) + H2O = (2S,4S)-4-hydroxy-2,3,4,5-tetrahydrodipicolinate + NADH + H(+) [RHEA:35323]
  (S)-2,3,4,5-tetrahydrodipicolinate + NADP(+) + H2O = (2S,4S)-4-hydroxy-2,3,4,5-tetrahydrodipicolinate + NADPH + H(+) [RHEA:35331]

Sub-pathway: LL-2,6-diaminopimelate from (S)-tetrahydrodipicolinate (acetylase route)
Step 1 of 3: tetrahydrodipicolinate N-acetyltransferase (EC 2.3.1.89). Genes: dapH (N288_08695, U5LA90)
  (S)-2,3,4,5-tetrahydrodipicolinate + acetyl-CoA + H2O = L-2-acetamido-6-oxoheptanedioate + CoA [RHEA:13085]
Step 3 of 3: N-acetyldiaminopimelate deacetylase (EC 3.5.1.47). Genes: N288_08700 (U5LAL8)
  N-acetyl-(2S,6S)-2,6-diaminopimelate + H2O = (2S,6S)-2,6-diaminopimelate + acetate [RHEA:20405]

Sub-pathway: DL-2,6-diaminopimelate from LL-2,6-diaminopimelate
Step 1 of 1: diaminopimelate epimerase (EC 5.1.1.7). Genes: dapF (N288_15910, U5LED1)
  (2S,6S)-2,6-diaminopimelate = meso-2,6-diaminopimelate [RHEA:15393]

Sub-pathway: L-lysine from DL-2,6-diaminopimelate
Step 1 of 1: diaminopimelate decarboxylase (EC 4.1.1.20). Genes: lysA (N288_17400, U5LD42)
  meso-2,6-diaminopimelate + H(+) = L-lysine + CO2 [RHEA:15101]
